Organism: Boudabousia tangfeifanii VUL4 3, genome GCF_001856685.1 (Actinomycetota); 6 of 7 orthologous groups of one pathway present.

- SsuD, Pyrimidine monooxygenase RutA (COG2141; EC 1.14.99.46): BK816_RS01230 (WP_071163552.1, 389 aa)
  (1) uracil + FMNH2 + NADH + O2 = (Z)-3-ureidoacrylate + FMN + NAD(+) + H2O + H(+). (2) thymine + FMNH2 + NADH + O2 = (Z)-2-methylureidoacrylate + FMN + NAD(+) + H2O + H(+)
- PncA, Ureidoacrylate amidohydrolase (COG1335; EC 3.5.1.110): BK816_RS06780 (WP_071164492.1, 192 aa)
  (1) (Z)-3-ureidoacrylate + H2O + H(+) = (Z)-3-aminoacrylate + NH4(+) + CO2. (2) (Z)-2-methylureidoacrylate + H2O + H(+) = (Z)-2-methylaminoacrylate + NH4(+) + CO2
- RidA, Enamine deaminase RidA (COG0251; EC 3.5.99.10): BK816_RS00595 (WP_071163440.1, 152 aa)
  (1) 2-iminobutanoate + H2O = 2-oxobutanoate + NH4(+). (2) 2-iminopropanoate + H2O = pyruvate + NH4(+)
- NfnB, Malonic semialdehyde reductase (COG0778; EC 1.1.1.298): BK816_RS04100 (WP_071164923.1, 250 aa)
  3-hydroxypropanoate + NADP(+) = 3-oxopropanoate + NADPH + H(+)
- YdfG, 3-hydroxy acid dehydrogenase (COG4221; 1.1.1.298;EC 1.1.1.381): BK816_RS02445 (WP_204377201.1, 236 aa)
  3-hydroxypropanoate + NADP(+) = 3-oxopropanoate + NADPH + H(+); L-allo-threonine + NADP(+) = aminoacetone + CO2 + NADPH
- UraA, Xanthine/uracil permease (COG2233): BK816_RS00685 (WP_236842336.1, 457 aa), BK816_RS04435 (WP_071164103.1, 634 aa)
Not found in this genome: RutF (COG1853)

Pathway or system: Pyrimidine degradation.
